MapMan bin: Protein homeostasis > ubiquitin-proteasome system > ubiquitin-fold protein deconjugation > ubiquitin deconjugation > UBP deubiquitinase activities > deubiquitinase (UBP27)
Species: Trochodendron aralioides
Database: MapMan bin assignment (PLAZA 5.0)
Identifier: 19.2.3.1.1.12
Parent bin: Protein homeostasis > ubiquitin-proteasome system > ubiquitin-fold protein deconjugation > ubiquitin deconjugation > UBP deubiquitinase activities

Genes assigned to this bin (1):
- TAR625G0476
